MapMan bin: Amino acid metabolism > degradation > proline > proline dehydrogenase
Species: Spirodela polyrhiza
Database: MapMan bin assignment (PLAZA 5.0)
Identifier: 4.2.3.1
Parent bin: Amino acid metabolism > degradation > proline

Genes assigned to this bin (1):
- Spipo0G0158700
